Folate biosynthesis in Thermoactinomyces vulgaris 2H

Genome GCF_005886755.1 (Bacilli); 8 of 9 orthologous groups present.

- FolE, GTP cyclohydrolase I (COG0302; EC 3.5.4.16): FA954_RS08455 (WP_037995277.1, 187 aa)
  GTP + H2O = 7,8-dihydroneopterin 3'-triphosphate + formate + H(+)
- NIF3, GTP cyclohydrolase II (COG0327; EC 3.5.4.16): FA954_RS05330 (WP_037994492.1, 369 aa)
  GTP + H2O = 7,8-dihydroneopterin 3'-triphosphate + formate + H(+)
- PhoA, Alkaline phosphatase (COG1785; EC 3.1.3.1): FA954_RS03080 (WP_037993042.1, 417 aa)
  a phosphate monoester + H2O = an alcohol + phosphate
- FolB, Dihydroneopterin aldolase (COG1539; EC 4.1.2.25): FA954_RS00665 (WP_037997867.1, 119 aa)
  7,8-dihydroneopterin = 6-hydroxymethyl-7,8-dihydropterin + glycolaldehyde
- FolK, 7,8-dihydro-6-hydroxymethylpterin-pyrophosphokinase (COG0801; EC 2.7.6.3): FA954_RS00660 (WP_037997876.1, 168 aa)
  6-hydroxymethyl-7,8-dihydropterin + ATP = (7,8-dihydropterin-6-yl)methyl diphosphate + AMP + H(+)
- FolP, Dihydropteroate synthase (COG0294; EC 2.5.1.15): FA954_RS00670 (WP_037997865.1, 283 aa)
  (7,8-dihydropterin-6-yl)methyl diphosphate + 4-aminobenzoate = 7,8-dihydropteroate + diphosphate
- FolC, Folylpolyglutamate synthase/Dihydrofolate synthase (COG0285; EC 6.3.2.12;EC 6.3.2.17): FA954_RS09525 (WP_175413191.1, 434 aa)
  7,8-dihydropteroate + L-glutamate + ATP = 7,8-dihydrofolate + ADP + phosphate + H(+); (6S)-5,6,7,8-tetrahydrofolyl-(gamma-L-Glu)(n) + L-glutamate + ATP = (6S)-5,6,7,8-tetrahydrofolyl-(gamma-L-Glu)(n+1) + ADP + phosphate + H(+)
- FolA, Dihydrofolate reductase (COG0262; EC 1.5.1.3): FA954_RS09755 (WP_037993593.1, 189 aa)
  (6S)-5,6,7,8-tetrahydrofolate + NADP(+) = 7,8-dihydrofolate + NADPH + H(+)
Not found in this genome: FolE2 (COG1469)
